LPS O-antigen biosynthesis in Beggiatoa alba B18LD

Class: Bacterial outer membrane biogenesis. Proteins placed by automatic annotation (unreviewed entries).

Member: dTDP-4-dehydrorhamnose reductase (EC 1.1.1.133). Genes: BegalDRAFT_2948 (I3CJI3)
  dTDP-beta-L-rhamnose + NADP(+) = dTDP-4-dehydro-beta-L-rhamnose + NADPH + H(+) [RHEA:21796]
